Nitrate reduction (assimilation) in Siculibacillus lacustris

Class: Nitrogen metabolism. Proteins placed by automatic annotation (unreviewed entries).

Other members. Genes: EYW49_10065 (A0A4Q9VR01)
